Do009224.1 targets
Dichanthelium oligosanthes, PlantRegMap

Method: promoter scan with the factor's binding motif, no further support

Genes with the motif in their promoter (387):
Do000012.1, Do000152.1, Do000181.1, Do000243.1, Do000337.1, Do000381.1, Do000433.1, Do000444.1, Do000478.1, Do000566.1, Do000638.1, Do000647.1, Do000745.1, Do000926.1, Do000994.1, Do001135.1, Do001168.1, Do001426.1, Do001444.1, Do001569.1, Do001759.1, Do001789.1, Do001938.1, Do002027.1, Do002098.1,
Do002109.1, Do002376.1, Do002446.1, Do002602.1, Do002876.1, Do003023.1, Do003248.1, Do003462.1, Do003705.1, Do003940.1, Do003971.1, Do003984.1, Do004111.1, Do004233.1, Do004266.1, Do004330.1, Do004373.1, Do004399.1, Do004468.1, Do004685.1, Do004698.1, Do004959.1, Do004982.1, Do005130.1, Do005138.1,
Do005180.1, Do005315.1, Do005419.1, Do005435.1, Do005717.1, Do005796.1, Do005922.1, Do006236.1, Do006241.1, Do006252.1, Do006258.1, Do006479.1, Do006481.1, Do006584.1, Do006680.1, Do006681.1, Do006744.1, Do006791.1, Do006964.1, Do007050.1, Do007103.1, Do007128.1, Do007185.1, Do007187.1, Do007405.1,
Do007455.1, Do007481.1, Do007613.1, Do007668.1, Do007708.1, Do007753.1, Do007776.1, Do007864.1, Do007915.1, Do007926.1, Do008009.1, Do008037.1, Do008084.1, Do008088.1, Do008110.1, Do008164.1, Do008189.1, Do008331.1, Do008347.1, Do008415.1, Do008531.1, Do008575.1, Do008814.1, Do008868.1, Do009083.1,
Do009126.1, Do009145.1, Do009286.1, Do009461.1, Do009467.1, Do009555.1, Do009599.1, Do009629.1, Do009667.1, Do009694.1, Do009877.1, Do009911.1, Do009957.1, Do010122.1, Do010137.1, Do010232.1, Do010411.1, Do010425.1, Do010468.1, Do010477.1, Do010555.1, Do010558.1, Do010681.1, Do010785.1, Do010957.1,
Do011058.1, Do011073.1, Do011075.1, Do011078.1, Do011121.1, Do011224.1, Do011298.1, Do011330.1, Do011362.1, Do011378.1, Do011440.1, Do011472.1, Do011515.1, Do011568.1, Do011661.1, Do011702.1, Do011804.1, Do011959.1, Do012115.1, Do012181.1, Do012250.1, Do012266.1, Do012510.1, Do012539.1, Do012554.1,
Do012564.1, Do012658.1, Do012747.1, Do012874.1, Do012878.1, Do012893.1, Do012983.1, Do013134.1, Do013246.1, Do013257.1, Do013289.1, Do013397.1, Do013409.1, Do013529.1, Do013564.1, Do013574.1, Do013827.1, Do014013.1, Do014050.1, Do014137.1, Do014167.1, Do014276.1, Do014480.1, Do014487.1, Do014488.1,
Do014526.1, Do014601.1, Do014648.1, Do014687.1, Do014755.1, Do014816.1, Do014820.1, Do014894.1, Do015010.1, Do015231.1, Do015298.1, Do015306.1, Do015467.1, Do015574.1, Do015631.1, Do015632.1, Do015654.1, Do015679.1, Do015762.1, Do015784.1, Do015793.1, Do015903.1, Do015926.1, Do015950.1, Do016050.1,
Do016152.1, Do016166.1, Do016355.1, Do016574.1, Do016815.1, Do016850.1, Do016862.1, Do016863.1, Do016927.1, Do016934.1, Do016961.1, Do016964.1, Do017013.1, Do017120.1, Do017225.1, Do017252.1, Do017431.1, Do017446.1, Do017524.1, Do017552.1, Do017835.1, Do017902.1, Do017978.1, Do018123.1, Do018239.1,
Do018252.1, Do018667.1, Do018812.1, Do018839.1, Do018848.1, Do019182.1, Do019339.1, Do019364.1, Do019420.1, Do019442.1, Do019491.1, Do019507.1, Do019518.1, Do019574.1, Do019602.1, Do019603.1, Do019650.1, Do019702.1, Do019766.1, Do019838.1, Do019942.1, Do020003.1, Do020012.1, Do020031.1, Do020100.1,
Do020115.1, Do020339.1, Do020360.1, Do020464.1, Do020666.1, Do020681.1, Do020759.1, Do020776.1, Do020787.1, Do020833.1, Do020850.1, Do020928.1, Do021089.1, Do021188.1, Do021225.1, Do021237.1, Do021279.1, Do021346.1, Do021441.1, Do021454.1, Do021493.1, Do021535.1, Do021649.1, Do021722.1, Do021853.1,
Do022353.1, Do022364.1, Do022566.1, Do022582.1, Do022683.1, Do022789.1, Do022836.1, Do022869.1, Do022960.1, Do023002.1, Do023022.1, Do023156.1, Do023166.1, Do023195.1, Do023266.1, Do023310.1, Do023348.1, Do023470.1, Do023481.1, Do023530.1, Do023595.1, Do023680.1, Do023725.1, Do023741.1, Do023788.1,
Do023804.1, Do023815.1, Do023819.1, Do023983.1, Do024082.1, Do024137.1, Do024182.1, Do024255.1, Do024263.1, Do024323.1, Do024401.1, Do024603.1, Do024614.1, Do024934.1, Do024938.1, Do024976.1, Do025054.1, Do025064.1, Do025171.1, Do025205.1, Do025244.1, Do025251.1, Do025291.1, Do025350.1, Do025487.1,
Do025503.1, Do025555.1, Do025651.1, Do025660.1, Do025667.1, Do025885.1, Do025935.1, Do025937.1, Do026067.1, Do026086.1, Do026159.1, Do026161.1, Do026172.1, Do026280.1, Do026284.1, Do026438.1, Do026460.1, Do026476.1, Do026494.1, Do026603.1, Do026670.1, Do026681.1, Do026776.1, Do026858.1, Do026884.1,
Do026928.1, Do026965.1, Do027022.1, Do027113.1, Do027239.1, Do027352.1, Do027365.1, Do027383.1, Do027512.1, Do027537.1, Do027557.1, Do027559.1, Do027777.1, Do028021.1, Do028151.1, Do028202.1, Do028300.1, Do028481.1, Do028583.1, Do028598.1, Do028600.1, Do028856.1, Do029206.1, Do029312.1, Do029331.1,
Do029361.1, Do029657.1, Do029669.1, Do029732.1, Do029748.1, Do029798.1, Do029873.1, Do029903.1, Do029936.1, Do029951.1, Do029990.1, Do030006.1
